Styrene degradation - Actinacidiphila glaucinigra
KEGG pathway agla00643
Organism: Actinacidiphila glaucinigra (Prokaryotes > Bacteria > Actinomycetota > Actinacidiphila)
Genes are placed on KEGG's reference pathway by orthology. The organism may not use every step.
Class: Metabolism > Xenobiotics biodegradation and metabolism

## Reactions
  Homogentisate => 4-Maleylacetoacetate. Homogentisate + Oxygen <=> 4-Maleylacetoacetate (R02519, EC 1.13.11.5). Catalysed by homogentisate 1,2-dioxygenase: hmgA (OIE69_30795).
  4-Fumarylacetoacetate => Fumarate + Acetoacetate. Acetoacetate + Fumarate <=> 4-Fumarylacetoacetate + H2O (R01364, EC 3.7.1.2). Catalysed by fumarylacetoacetase: fahA (OIE69_31020).
  Acrylonitrile => Acrylamide. Acrylamide <=> Acrylonitrile + H2O (R05379, EC 4.2.1.84). Catalysed by nitrile hydratase subunit alpha: nthA (OIE69_03880); nitrile hydratase subunit beta: nthB (OIE69_03885).
  Acrylamide => Acrylic acid. Acrylic acid + Ammonia <=> Acrylamide + H2O (R05551, EC 3.5.1.4). Catalysed by amidase: OIE69_05085, OIE69_05215, OIE69_19915, OIE69_25860, OIE69_30870.
  2-Hydroxy-6-oxoocta-2,4,7-trienoate => Acrylic acid + 2-Hydroxy-2,4-pentadienoate. 2-Hydroxy-6-oxoocta-2,4,7-trienoate + H2O <=> 2-Hydroxy-2,4-pentadienoate + Acrylic acid (R05362, EC 3.7.1.9). Catalysed by 2-hydroxymuconate-semialdehyde hydrolase: OIE69_42280.
  Phenylacetonitrile => 2-Phenylacetamide. Phenylacetonitrile + H2O <=> 2-Phenylacetamide (R07854, EC 4.2.1.84). Catalysed by nitrile hydratase subunit alpha: nthA; nitrile hydratase subunit beta: nthB.
  2-Phenylacetamide => Phenylacetic acid. 2-Phenylacetamide + H2O <=> Phenylacetic acid + Ammonia (R02540, EC 3.5.1.4). Catalysed by amidase: OIE69_05085, OIE69_05215, OIE69_19915, OIE69_25860, OIE69_30870.
  Phenylacetonitrile => Phenylacetic acid. Phenylacetonitrile + 2 H2O <=> Phenylacetic acid + Ammonia (R07855, EC 3.5.5.1). Catalysed by nitrilase: OIE69_40710.
